MapMan bin: Protein homeostasis > protein quality control > smallHsp holdase chaperone activities > class-C-VI protein
Species: Pisum sativum
Database: MapMan bin assignment (PLAZA 5.0)
Identifier: 19.1.8.6
Parent bin: Protein homeostasis > protein quality control > smallHsp holdase chaperone activities

Genes assigned to this bin (1):
- Psat5g249640
